Organism: Schizosaccharomyces pombe

Inferred computationally, by protein orthology, from the curated human pathway; names of forms and residue numbers follow that pathway's proteins.

Steps, following the curated links (steps without a link are placed after those that make their inputs):

(1) ACLY tetramer transforms CIT to Ac-CoA
Equation: CIT + CoA-SH + ATP → OA + ADP + Pi + Ac-CoA
Compartment: cytosol
Catalyst: ACLY tetramer, ATP citrate synthase activity (EC 2.3.3.8)
Where:
  CIT = citrate(3-)
  CoA-SH = coenzyme A(4-)
  OA = oxaloacetate(2-)
  Ac-CoA = acetyl-CoA(4-)
  ACLY tetramer = complex of 4 ACLY (SPBC1703.07)
PMID: 37051670, 23932781, 33917812, 24286864, 22102020, 36581208, 1371749
Follows, from another pathway: SLC25A1 exchanges CIT and MAL
Followed by: step 2
Leads on, in another pathway, to: Btn-ACACB:2Mn2+ polymer carboxylates Ac-CoA to form Mal-CoA; Formation of Malonyl-CoA from Acetyl-CoA

(2) Formation of Malonyl-CoA from Acetyl-CoA (liver)
Equation: HCO3- + Ac-CoA + ATP → ADP + Pi + Mal-CoA + H+
Compartment: cytosol
Catalyst: Btn-ACACA (cut6), acetyl-CoA carboxylase activity (EC 6.4.1.2)
Positive regulators: CIT
Where:
  HCO3- = hydrogencarbonate
  Mal-CoA = malonyl-CoA(5-)
  Btn-ACACA (cut6): with N6-biotinyl-L-lysine at 786
PMID: 18455495, 7732023, 16854592

(3) ACLY tetramer binds ETC-1002-CoA
Equation: ACLY tetramer + ETC-1002-CoA → ACLY tetramer:ETC-1002-CoA
Compartment: cytosol
Where:
  ETC-1002-CoA = bempedoic acid [Guide to Pharmacology:8321]
  ACLY tetramer:ETC-1002-CoA = complex of ACLY tetramer, ETC-1002-CoA
PMID: 27892461, 23118444

(4) SCD5 desaturates ST-CoA to OLE-CoA
Equation: O2 + 2 Fe(2+)Cb5 + 2 H+ + ST-CoA → 2 H2O + 2 Fe(3+)Cb5 + OLE-CoA
Compartment: cytosol
Catalyst: SCD5 dimer [endoplasmic reticulum membrane], stearoyl-CoA 9-desaturase activity (EC 1.14.19.1)
Where:
  Fe(2+)Cb5 = ferrocytochrome b5
  ST-CoA = stearoyl-CoA(4-)
  Fe(3+)Cb5 = ferricytochrome b5
  OLE-CoA = oleoyl-CoA(4-)
  SCD5 dimer = complex of 2 SCD5 (SPCC1281.06c)
PMID: 15610069, 15907797
Follows, from another pathway: TECR,TECRL dehydrogenate TOD-CoA to ST-CoA

(5) SCD desaturates ST-CoA to OLE-CoA
Equation: O2 + 2 Fe(2+)Cb5 + 2 H+ + ST-CoA → 2 H2O + 2 Fe(3+)Cb5 + OLE-CoA
Compartment: cytosol
Catalyst: SCD dimer [endoplasmic reticulum membrane], stearoyl-CoA 9-desaturase activity (EC 1.14.19.1)
Where:
  SCD dimer = complex of 2 SCD (SPCC1281.06c)
PMID: 10229681, 15610069, 7909540
Follows, from another pathway: TECR,TECRL dehydrogenate TOD-CoA to ST-CoA

Participating genes (sub-pathways included) (7): SPBC1703.07, SPBC19C2.15c, SPBC646.07c, SPCC1281.06c, cut6, lcf1, lcf2

These steps make up the pathway: Fatty acyl-CoA biosynthesis
Reactome R-SPO-75105; GO: fatty-acyl-CoA biosynthetic process (GO:0046949)

Part of: Fatty acid metabolism
Sub-pathways:
- Synthesis of very long-chain fatty acyl-CoAs

PMID: 25360565